# RNA biosynthesis > RNA polymerase II-dependent transcription > transcription co-activation > TFIId complex > component TAF11

Organism: Oryza sativa ssp. indica
Source: MapMan bin assignment (PLAZA 5.0)

Genes assigned to this bin (1):
- OsR498G0101767300.01

Identifier: 15.3.4.2.7
Parent bin: RNA biosynthesis > RNA polymerase II-dependent transcription > transcription co-activation > TFIId complex
